Organism: Listeria kieliensis. Proteins placed by automatic annotation (unreviewed entries).

Sub-pathway: AMP from IMP
Step 1 of 2: adenylosuccinate synthase (EC 6.3.4.4). Genes: purA (UR08_10560, A0A3D8TRX0)
  IMP + L-aspartate + GTP = N(6)-(1,2-dicarboxyethyl)-AMP + GDP + phosphate + 2 H(+) [RHEA:15753]
Step 2 of 2: adenylosuccinate lyase (EC 4.3.2.2). Genes: UR08_12800 (A0A3D8TK45)
  N(6)-(1,2-dicarboxyethyl)-AMP = fumarate + AMP [RHEA:16853]
  (2S)-2-[5-amino-1-(5-phospho-beta-D-ribosyl)imidazole-4-carboxamido]succinate = 5-amino-1-(5-phospho-beta-D-ribosyl)imidazole-4-carboxamide + fumarate [RHEA:23920]

Pathway: AMP biosynthesis via de novo pathway (purine metabolism) in Listeria kieliensis.
